7-cyano-7-deazaguanine biosynthesis in Desulfobaculum bizertense DSM 18034

Class: Purine metabolism. Proteins placed by automatic annotation (unreviewed entries).

Member: 6-carboxytetrahydropterin synthase (EC 4.1.2.50). Genes: SAMN02745702_01247 (A0A1T4VY84)
  7,8-dihydroneopterin 3'-triphosphate + H2O = 6-carboxy-5,6,7,8-tetrahydropterin + triphosphate + acetaldehyde + 2 H(+) [RHEA:27966]
